A KEGG organism pathway
Organism: Blautia luti (Prokaryotes > Bacteria > Clostridia > Blautia)
Genes are placed on KEGG's reference pathway by orthology. The organism may not use every step.
Only part of this genome's gene assignments is listed here.

## Reactions
* L-Glutamate <=> Ammonia + 2-Oxoglutarate. L-Glutamate + NADP+ + H2O <=> 2-Oxoglutarate + Ammonia + NADPH + H+ (R00248, EC 1.4.1.13, 1.4.1.4). Catalysed by glutamate dehydrogenase (NADP+): gdhA (Blut17040_20720); glutamate synthase (NADPH) small chain: Blut17040_10630, gltA (Blut17040_15170).
* L-Glutamine + 2-Oxoglutarate => L-Glutamate. 2 L-Glutamate + NADP+ <=> L-Glutamine + 2-Oxoglutarate + NADPH + H+ (R00114, EC 1.4.1.13). Catalysed by glutamate synthase (NADPH) small chain: Blut17040_10630, gltA.
* L-Glutamate => L-Glutamine. ATP + L-Glutamate + Ammonia <=> ADP + Orthophosphate + L-Glutamine (R00253, EC 6.3.1.2). Catalysed by glutamine synthetase: Blut17040_10580, glnA (Blut17040_10870), Blut17040_24900.
* L-Glutamine => Ammonia + L-Glutamate. L-Glutamine + H2O <=> L-Glutamate + Ammonia (R00256, EC 6.3.5.5). Catalysed by carbamoyl-phosphate synthase large subunit: carB (Blut17040_04430); carbamoyl-phosphate synthase small subunit: carA (Blut17040_04420).
* L-Glutamine => Carbamoyl phosphate. 2 ATP + L-Glutamine + HCO3- + H2O <=> 2 ADP + Orthophosphate + L-Glutamate + Carbamoyl phosphate (R00575, EC 6.3.5.5). Catalysed by carbamoyl-phosphate synthase large subunit: carB; carbamoyl-phosphate synthase small subunit: carA.
* L-Glutamine => D-Glucosamine 6-phosphate. L-Glutamine + D-Fructose 6-phosphate <=> L-Glutamate + D-Glucosamine 6-phosphate (R00768, EC 2.6.1.16). Catalysed by glutamine---fructose-6-phosphate transaminase (isomerizing): glmS (Blut17040_14970).
* L-Glutamine => 5-Phosphoribosylamine. 5-Phosphoribosylamine + Diphosphate + L-Glutamate <=> L-Glutamine + 5-Phospho-alpha-D-ribose 1-diphosphate + H2O (R01072, EC 2.4.2.14). Catalysed by amidophosphoribosyltransferase: purF (Blut17040_10590).
* L-Alanine <=> Pyruvate. L-Alanine + 2-Oxoglutarate <=> Pyruvate + L-Glutamate (R00258, EC 2.6.1.2). Catalysed by alanine-synthesizing transaminase: Blut17040_33240.
* L-Aspartate <=> Oxaloacetate. L-Aspartate + 2-Oxoglutarate <=> Oxaloacetate + L-Glutamate (R00355, EC 2.6.1.1). Catalysed by aspartate aminotransferase: Blut17040_29070.
* L-Aspartate => L-Asparagine. ATP + L-Aspartate + Ammonia <=> AMP + Diphosphate + L-Asparagine (R00483, EC 6.3.1.1). Catalysed by aspartate--ammonia ligase: asnA (Blut17040_27900).
* L-Aspartate <=> L-Asparagine. ATP + L-Aspartate + L-Glutamine + H2O <=> AMP + Diphosphate + L-Asparagine + L-Glutamate (R00578, EC 6.3.5.4). Catalysed by asparagine synthase (glutamine-hydrolysing): asnB_1 (Blut17040_11750), asnB_2 (Blut17040_17340).
* L-Aspartate => N6-(1,2-Dicarboxyethyl)-AMP. GTP + IMP + L-Aspartate <=> GDP + Orthophosphate + N6-(1,2-Dicarboxyethyl)-AMP (R01135, EC 6.3.4.4). Catalysed by adenylosuccinate synthase: Blut17040_24080.
* N6-(1,2-Dicarboxyethyl)-AMP => Fumarate. N6-(1,2-Dicarboxyethyl)-AMP <=> Fumarate + AMP (R01083, EC 4.3.2.2). Catalysed by adenylosuccinate lyase: purB (Blut17040_24090).
* L-Aspartate => N-Carbamoyl-L-aspartate. Carbamoyl phosphate + L-Aspartate <=> Orthophosphate + N-Carbamoyl-L-aspartate (R01397, EC 2.1.3.2). Catalysed by aspartate carbamoyltransferase catalytic subunit: pyrB (Blut17040_09230).
* L-Aspartate => N-(L-Arginino)succinate. ATP + L-Citrulline + L-Aspartate <=> AMP + Diphosphate + N-(L-Arginino)succinate (R01954, EC 6.3.4.5). Catalysed by argininosuccinate synthase: Blut17040_03820.
* N-(L-Arginino)succinate => Fumarate. N-(L-Arginino)succinate <=> Fumarate + L-Arginine (R01086, EC 4.3.2.1). Catalysed by argininosuccinate lyase: argH (Blut17040_10020).

Name of this pathway: Alanine, aspartate and glutamate metabolism - Blautia luti
KEGG pathway blui00250
Class: Metabolism > Amino acid metabolism
